Organism: Parambassis ranga. Proteins placed by automatic annotation (unreviewed entries).

Member: cholesterol 7-desaturase (EC 1.14.19.21). Genes: LOC114444086 (A0A6P7JBR2)
  cholesterol + NADH + O2 + H(+) = 7-dehydrocholesterol + NAD(+) + 2 H2O [RHEA:51644]
  cholesterol + NADPH + O2 + H(+) = 7-dehydrocholesterol + NADP(+) + 2 H2O [RHEA:45024]

Pathway: dafachronic acid biosynthesis (steroid hormone biosynthesis) in Parambassis ranga.
